Methylglyoxal degradation in Pseudomonas taiwanensis

Class: Secondary metabolite metabolism. Proteins placed by automatic annotation (unreviewed entries).

Sub-pathway: (R)-lactate from methylglyoxal
Step 1 of 2: lactoylglutathione lyase (EC 4.4.1.5). Genes: gloA (ICN73_22680, A0A7L9GEC5)
  (R)-S-lactoylglutathione = methylglyoxal + glutathione [RHEA:19069]
Step 2 of 2: hydroxyacylglutathione hydrolase (EC 3.1.2.6). Genes: gloB (ICN73_24110, A0A7L9GEX4)
  an S-(2-hydroxyacyl)glutathione + H2O = a 2-hydroxy carboxylate + glutathione + H(+) [RHEA:21864]
